Organism: Geodermatophilus nigrescens. Proteins placed by automatic annotation (unreviewed entries).

Other members. Genes: SAMN05444351_0270 (A0A1M5D900)

Pathway: UDP-alpha-D-xylose biosynthesis (nucleotide-sugar biosynthesis) in Geodermatophilus nigrescens.
